Butanoate metabolism - Spiroplasma chrysopicola
KEGG pathway scr00650
Organism: Spiroplasma chrysopicola (Prokaryotes > Bacteria > Mycoplasmatota > Spiroplasma)
Projected from a reference pathway through KEGG orthologs, so not all of it need apply to this organism.
Class: Metabolism > Carbohydrate metabolism

## Reactions
  Propan-2-ol <=> Acetone. Propan-2-ol + NAD+ <=> Acetone + NADH + H+ (R10703, EC 1.1.1.-). Catalysed by alcohol dehydrogenase: SCHRY_v1c00990.
  Pyruvate => Acetyl-CoA. Acetyl-CoA + Formate <=> CoA + Pyruvate (R00212, EC 2.3.1.54). Catalysed by formate C-acetyltransferase: pflD (SCHRY_v1c06690).
  Butanal => Butanoyl-CoA. Butanal + CoA + NAD+ <=> Butanoyl-CoA + NADH + H+ (R01172, EC 1.2.1.10). Catalysed by acetaldehyde dehydrogenase / alcohol dehydrogenase: adhE (SCHRY_v1c06700).
